Organism: Miscanthus sinensis
Source: MapMan bin assignment (PLAZA 5.0)

Genes assigned to this bin (2):
- Misin05G092400
- MisinT402800

MapMan bin: Protein modification > phosphorylation > TKL protein kinase superfamily > protein kinase (C-Lectin)
Identifier: 18.4.1.27
Parent bin: Protein modification > phosphorylation > TKL protein kinase superfamily
